# Benzoate degradation - Psychrobacillus psychrodurans
KEGG pathway ppsn00362
Organism: Psychrobacillus psychrodurans (Prokaryotes > Bacteria > Bacilli > Psychrobacillus)
Projected from a reference pathway through KEGG orthologs, so not all of it need apply to this organism.
Class: Metabolism > Xenobiotics biodegradation and metabolism

Reactions:
Cyclohexane-1-carboxylate => Cyclohexane-1-carbonyl-CoA. Succinyl-CoA + Cyclohexane-1-carboxylate <=> Succinate + Cyclohexane-1-carbonyl-CoA (R13299, EC 2.3.1.315). Catalysed by succinyl-CoA:cyclohexane-1-carboxylate CoA transferase: ACQCPR_17700.
Catechol => 2-Hydroxymuconate semialdehyde. Catechol + Oxygen <=> 2-Hydroxymuconate semialdehyde (R00816, EC 1.13.11.2). Catalysed by catechol 2,3-dioxygenase: ACQCPR_04955.
2-Hydroxymuconate <=> gamma-Oxalocrotonate (R03966, EC 5.3.2.6). Catalysed by 4-oxalocrotonate tautomerase: ACQCPR_03260.
3-Oxoadipyl-CoA => Succinyl-CoA + Acetyl-CoA. Succinyl-CoA + Acetyl-CoA <=> CoA + 3-Oxoadipyl-CoA (R00829, EC 2.3.1.16). Catalysed by acetyl-CoA acyltransferase: ACQCPR_02810, ACQCPR_13625.
2-Carboxy-2,5-dihydro-5-oxofuran-2-acetate <=> 2-Oxo-2,3-dihydrofuran-5-acetate. 2-Carboxy-2,5-dihydro-5-oxofuran-2-acetate <=> 2-Oxo-2,3-dihydrofuran-5-acetate + CO2 (R03470, EC 4.1.1.44). Catalysed by 4-carboxymuconolactone decarboxylase: ACQCPR_04040.
3-Hydroxypimeloyl-CoA => 3-Oxopimeloyl-CoA. 3-Hydroxypimeloyl-CoA + NAD+ <=> 3-Oxopimeloyl-CoA + NADH + H+ (R05305, EC 1.1.1.35). Catalysed by 3-hydroxyacyl-CoA dehydrogenase: ACQCPR_13630.
3-Oxopimeloyl-CoA => Glutaryl-CoA. 3-Oxopimeloyl-CoA + CoA <=> Glutaryl-CoA + Acetyl-CoA (R05586, EC 2.3.1.16). Catalysed by acetyl-CoA acyltransferase: ACQCPR_02810, ACQCPR_13625.
Crotonoyl-CoA => (S)-3-Hydroxybutanoyl-CoA. (S)-3-Hydroxybutanoyl-CoA <=> Crotonoyl-CoA + H2O (R03026, EC 4.2.1.17). Catalysed by enoyl-CoA hydratase: ACQCPR_11975.
(S)-3-Hydroxybutanoyl-CoA => Acetoacetyl-CoA. (S)-3-Hydroxybutanoyl-CoA + NADP+ <=> Acetoacetyl-CoA + NADPH + H+ (R01976, EC 1.1.1.157). Catalysed by 3-hydroxybutyryl-CoA dehydrogenase: ACQCPR_03375, ACQCPR_06895.
Acetoacetyl-CoA => Acetyl-CoA. 2 Acetyl-CoA <=> CoA + Acetoacetyl-CoA (R00238, EC 2.3.1.16, 2.3.1.9). Catalysed by acetyl-CoA C-acetyltransferase: ACQCPR_03370, ACQCPR_04190, ACQCPR_07505; acetyl-CoA acyltransferase: ACQCPR_02810, ACQCPR_13625.
Glutaryl-CoA => Glutaconyl-1-CoA. Glutaryl-CoA + Acceptor <=> Glutaconyl-1-CoA + Reduced acceptor (R05579, EC 1.3.99.32). Catalysed by glutaryl-CoA dehydrogenase (non-decarboxylating): ACQCPR_02880.
3-Sulfocatechol => 2-Hydroxymuconate. 3-Sulfocatechol + Oxygen + H2O <=> 2-Hydroxymuconate + Sulfite (R07795, EC 1.13.11.2). Catalysed by catechol 2,3-dioxygenase: ACQCPR_04955.
